Pathway: Valine, leucine and isoleucine biosynthesis - Thiosulfativibrio zosterae
KEGG pathway tzo00290
Organism: Thiosulfativibrio zosterae (Prokaryotes > Bacteria > other Gammaproteobacteria > Thiosulfativibrio)
Genes are placed on KEGG's reference pathway by orthology. The organism may not use every step.
Class: Metabolism > Amino acid metabolism

Valine/isoleucine biosynthesis, pyruvate => valine / 2-oxobutanoate => isoleucine (module M00019, complete in this genome)
1) Pyruvate => (S)-2-Acetolactate. (S)-2-Acetolactate + CO2 <=> 2 Pyruvate (R00226, EC 2.2.1.6). Catalysed by acetolactate synthase I/II/III large subunit: ilvB (THMIRHAT_00580), THMIRHAT_00800, ilvI (THMIRHAT_18080); acetolactate synthase I/III small subunit: ilvH (THMIRHAT_18070).
2) (S)-2-Acetolactate <=> 3-Hydroxy-3-methyl-2-oxobutanoic acid (R05071, EC 1.1.1.86). Catalysed by ketol-acid reductoisomerase: ilvC (THMIRHAT_18060).
3) 3-Hydroxy-3-methyl-2-oxobutanoic acid <=> (R)-2,3-Dihydroxy-3-methylbutanoate. (R)-2,3-Dihydroxy-3-methylbutanoate + NADP+ <=> 3-Hydroxy-3-methyl-2-oxobutanoic acid + NADPH + H+ (R04440, EC 1.1.1.86). Catalysed by ketol-acid reductoisomerase: ilvC.
* Alternative to steps 2-3: (S)-2-Acetolactate => (R)-2,3-Dihydroxy-3-methylbutanoate. (R)-2,3-Dihydroxy-3-methylbutanoate + NADP+ <=> (S)-2-Acetolactate + NADPH + H+ (R04439, EC 1.1.1.86). Catalysed by ketol-acid reductoisomerase: ilvC.
4) (R)-2,3-Dihydroxy-3-methylbutanoate => 3-Methyl-2-oxobutanoic acid. (R)-2,3-Dihydroxy-3-methylbutanoate <=> 3-Methyl-2-oxobutanoic acid + H2O (R04441, EC 4.2.1.9). Catalysed by dihydroxy-acid dehydratase: ilvD (THMIRHAT_06930).
5) 3-Methyl-2-oxobutanoic acid => L-Valine. L-Valine + 2-Oxoglutarate <=> 3-Methyl-2-oxobutanoic acid + L-Glutamate (R01214, EC 2.6.1.42). Catalysed by branched-chain amino acid aminotransferase: ilvE (THMIRHAT_06360).
6) New starting compound: 2-Oxobutanoate => (S)-2-Aceto-2-hydroxybutanoate. Pyruvate + 2-Oxobutanoate <=> (S)-2-Aceto-2-hydroxybutanoate + CO2 (R08648, EC 2.2.1.6). Catalysed by acetolactate synthase I/II/III large subunit: ilvB, THMIRHAT_00800, ilvI; acetolactate synthase I/III small subunit: ilvH.
7) (S)-2-Aceto-2-hydroxybutanoate <=> (R)-3-Hydroxy-3-methyl-2-oxopentanoate (R05069, EC 1.1.1.86). Catalysed by ketol-acid reductoisomerase: ilvC.
8) (R)-3-Hydroxy-3-methyl-2-oxopentanoate <=> (R)-2,3-Dihydroxy-3-methylpentanoate. (R)-2,3-Dihydroxy-3-methylpentanoate + NADP+ <=> (R)-3-Hydroxy-3-methyl-2-oxopentanoate + NADPH + H+ (R05068, EC 1.1.1.86). Catalysed by ketol-acid reductoisomerase: ilvC.
9) (R)-2,3-Dihydroxy-3-methylpentanoate => (S)-3-Methyl-2-oxopentanoic acid. (R)-2,3-Dihydroxy-3-methylpentanoate <=> (S)-3-Methyl-2-oxopentanoic acid + H2O (R05070, EC 4.2.1.9). Catalysed by dihydroxy-acid dehydratase: ilvD.
10) (S)-3-Methyl-2-oxopentanoic acid => L-Isoleucine. L-Isoleucine + 2-Oxoglutarate <=> (S)-3-Methyl-2-oxopentanoic acid + L-Glutamate (R02199, EC 2.6.1.42). Catalysed by branched-chain amino acid aminotransferase: ilvE.

Leucine biosynthesis, 2-oxoisovalerate => 2-oxoisocaproate (module M00432, complete in this genome)
1) 3-Methyl-2-oxobutanoic acid + Acetyl-CoA => alpha-Isopropylmalate. alpha-Isopropylmalate + CoA <=> Acetyl-CoA + 3-Methyl-2-oxobutanoic acid + H2O (R01213, EC 2.3.3.13). Catalysed by 2-isopropylmalate synthase: leuA (THMIRHAT_07060), leuA-2 (THMIRHAT_07100).
2) alpha-Isopropylmalate <=> (2R,3S)-3-Isopropylmalate. alpha-Isopropylmalate <=> 2-Isopropylmaleate + H2O (R03968, EC 4.2.1.33). Catalysed by 3-isopropylmalate/(R)-2-methylmalate dehydratase large subunit: leuC (THMIRHAT_17100); 3-isopropylmalate/(R)-2-methylmalate dehydratase small subunit: leuD (THMIRHAT_17090). Then: (2R,3S)-3-Isopropylmalate <=> 2-Isopropylmaleate + H2O (R04001, EC 4.2.1.33). Catalysed by 3-isopropylmalate/(R)-2-methylmalate dehydratase large subunit: leuC; 3-isopropylmalate/(R)-2-methylmalate dehydratase small subunit: leuD.
3) (2R,3S)-3-Isopropylmalate => 4-Methyl-2-oxopentanoate. (2R,3S)-3-Isopropylmalate + NAD+ <=> (2S)-2-Isopropyl-3-oxosuccinate + NADH + H+ (R04426, EC 1.1.1.85). Catalysed by 3-isopropylmalate dehydrogenase: leuB (THMIRHAT_17080). Then: 4-Methyl-2-oxopentanoate + CO2 <=> (2S)-2-Isopropyl-3-oxosuccinate (R01652). Non-enzymatic.

Isoleucine biosynthesis, pyruvate => 2-oxobutanoate (module M00535, partly present)
1) Pyruvate => (R)-2-Methylmalate. Reaction R07399. No gene is listed for this step.
2) (R)-2-Methylmalate => 2-Methylmaleate. (R)-2-Methylmalate <=> 2-Methylmaleate + H2O (R03896, EC 4.2.1.35). Catalysed by 3-isopropylmalate/(R)-2-methylmalate dehydratase large subunit: leuC; 3-isopropylmalate/(R)-2-methylmalate dehydratase small subunit: leuD.
3) 2-Methylmaleate => D-erythro-3-Methylmalate. 2-Methylmaleate + H2O <=> D-erythro-3-Methylmalate (R03898, EC 4.2.1.35). Catalysed by 3-isopropylmalate/(R)-2-methylmalate dehydratase large subunit: leuC; 3-isopropylmalate/(R)-2-methylmalate dehydratase small subunit: leuD.
4) D-erythro-3-Methylmalate => 2-Oxobutanoate. 2-Oxobutanoate + CO2 + NADH + H+ <=> D-erythro-3-Methylmalate + NAD+ (R00994, EC 1.1.1.85). Catalysed by 3-isopropylmalate dehydrogenase: leuB.

Further reactions
* L-Threonine => 2-Oxobutanoate. L-Threonine <=> 2-Oxobutanoate + Ammonia (R00996, EC 4.3.1.19). Catalysed by threonine dehydratase: ilvA2 (THMIRHAT_11700).
* L-Leucine <=> 4-Methyl-2-oxopentanoate. L-Leucine + 2-Oxoglutarate <=> 4-Methyl-2-oxopentanoate + L-Glutamate (R01090, EC 2.6.1.42). Catalysed by branched-chain amino acid aminotransferase: ilvE.

Modules complete in this genome
* Valine/isoleucine biosynthesis, pyruvate => valine / 2-oxobutanoate => isoleucine (M00019)
* Isoleucine biosynthesis, threonine => 2-oxobutanoate => isoleucine (M00570)
* Leucine biosynthesis, 2-oxoisovalerate => 2-oxoisocaproate (M00432)
